# Glycosaminoglycan biosynthesis - keratan sulfate - Perca flavescens (yellow perch)
KEGG pathway pflv00533
Organism: Perca flavescens (yellow perch) (Eukaryotes > Animals > Fishes > other Teleostei)
Projected from a reference pathway through KEGG orthologs, so not all of it need apply to this organism.
Class: Metabolism > Glycan biosynthesis and metabolism

## Genes
- fut8b (114573682): alpha-(1,6)-fucosyltransferase [K00717; EC 2.4.1.68]
- b3gnt2a (114546043): N-acetyllactosaminide beta-1,3-N-acetylglucosaminyltransferase 2 [K00741; EC 2.4.1.149]
- 114562464: N-acetyllactosaminide beta-1,3-N-acetylglucosaminyltransferase 2-like [K00741; EC 2.4.1.149]
- 114570490: N-acetyllactosaminide beta-1,3-N-acetylglucosaminyltransferase 2-like [K00741; EC 2.4.1.149]
- b3gnt2b (114572509): N-acetyllactosaminide beta-1,3-N-acetylglucosaminyltransferase 2-like [K00741; EC 2.4.1.149]
- 114568149: CMP-N-acetylneuraminate-beta-galactosamide- alpha-2,3-sialyltransferase 1-like [K00780; EC 2.4.3.2, 2.4.3.4]
- st3gal3a (114561203): CMP-N-acetylneuraminate-beta-1,4-galactoside alpha-2,3-sialyltransferase isoform X1 [K00781; EC 2.4.3.6]
- st3gal3b (114565818): CMP-N-acetylneuraminate-beta-1,4-galactoside alpha-2,3-sialyltransferase-like isoform X1 [K00781; EC 2.4.3.6]
- chst1 (114558994): carbohydrate sulfotransferase 1 [K01022; EC 2.8.2.21]
- si:ch73-62b13.1 (114560566): carbohydrate sulfotransferase 1-like isoform X1 [K01022; EC 2.8.2.21]
- st3gal2 (114559645): CMP-N-acetylneuraminate-beta-galactosamide- alpha-2,3-sialyltransferase 2 [K03368; EC 2.4.3.2, 2.4.3.4]
- chst2b (114549186): carbohydrate 6-sulfotransferase 2 [K04745; EC 2.8.2.-]
- 114549363: beta-1,4-galactosyltransferase 2-like [K07966; EC 2.4.1.22, 2.4.1.90, 2.4.1.38, 2.4.1.-]
- b4galt1l (114562966): beta-1,4-galactosyltransferase 1 [K07966; EC 2.4.1.22, 2.4.1.90, 2.4.1.38, 2.4.1.-]
- b4galt2 (114565336): beta-1,4-galactosyltransferase 2 [K07967; EC 2.4.1.22, 2.4.1.90, 2.4.1.38, 2.4.1.-]
- si:dkey-199f5.8 (114556938): beta-1,4-galactosyltransferase 3-like [K07968; EC 2.4.1.90, 2.4.1.38, 2.4.1.-]
- b4galt3 (114558871): beta-1,4-galactosyltransferase 3-like [K07968; EC 2.4.1.90, 2.4.1.38, 2.4.1.-]
- b4galt4 (114566193): beta-1,4-galactosyltransferase 4 isoform X1 [K07969; EC 2.4.1.90, 2.4.1.275, 2.4.1.-]
- b3gnt7l (114558564): beta-1,3-N-acetylglucosaminyltransferase 7 [K09664; EC 2.4.1.-]
- b3gnt7 (114561320): beta-1,3-N-acetylglucosaminyltransferase 7 [K09664; EC 2.4.1.-]
- chst6 (114560429): carbohydrate 6-sulfotransferase 6 [K09671; EC 2.8.2.-]
